Coenzyme A biosynthesis in Sandarakinorhabdus cyanobacteriorum

Class: Cofactor biosynthesis. Proteins placed by automatic annotation (unreviewed entries).

Sub-pathway: CoA from (R)-pantothenate
Step 1 of 5: pantothenate kinase (EC 2.7.1.33). Genes: coaX (CHU93_08925, A0A255YHM4)
  (R)-pantothenate + ATP = (R)-4'-phosphopantothenate + ADP + H(+) [RHEA:16373]
Step 3 of 5: phosphopantothenoylcysteine decarboxylase (EC 4.1.1.36); phosphopantothenate--cysteine ligase (CTP) (EC 6.3.2.5). Genes: coaBC (CHU93_14400, A0A255Y7M4)
  N-[(R)-4-phosphopantothenoyl]-L-cysteine + H(+) = (R)-4'-phosphopantetheine + CO2 [RHEA:16793]
  (R)-4'-phosphopantothenate + L-cysteine + CTP = N-[(R)-4-phosphopantothenoyl]-L-cysteine + CMP + diphosphate + H(+) [RHEA:19397]
Step 4 of 5: pantetheine-phosphate adenylyltransferase (EC 2.7.7.3). Genes: coaD (CHU93_14050, A0A255Y6W1)
  (R)-4'-phosphopantetheine + ATP + H(+) = 3'-dephospho-CoA + diphosphate [RHEA:19801]
Step 5 of 5: dephospho-CoA kinase (EC 2.7.1.24). Genes: coaE (CHU93_11510, A0A255YC09)
  3'-dephospho-CoA + ATP = ADP + CoA + H(+) [RHEA:18245]

Not placed at a step:
Other members. Genes: CHU93_09035 (A0A255YJ44)
